MapMan bin: Amino acid metabolism > biosynthesis > pyruvate family > alanine > alanine aminotransferase
Species: Musa acuminata
Database: MapMan bin assignment (PLAZA 5.0)
Identifier: 4.1.3.1.1
Parent bin: Amino acid metabolism > biosynthesis > pyruvate family > alanine

Genes assigned to this bin (3):
- Ma10_g18670
- Ma11_g08770
- Ma02_g09230
